Organism: Salvia bowleyana
Source: MapMan bin assignment (PLAZA 5.0)

Genes assigned to this bin (1):
- SalBow4G1891

MapMan bin: RNA biosynthesis > DNA-dependent RNA polymerase (Pol) complexes > Pol III catalytic components > subunit 2
Identifier: 15.1.3.2
Parent bin: RNA biosynthesis > DNA-dependent RNA polymerase (Pol) complexes > Pol III catalytic components
